CTP biosynthesis via de novo pathway in Erysipelothrix rhusiopathiae ATCC 19414

Class: Pyrimidine metabolism. Proteins placed by automatic annotation (unreviewed entries).

Sub-pathway: UDP from UMP (UMPK route)
Step 1 of 1: UMP kinase (EC 2.7.4.22). Genes: pyrH (HMPREF0357_10182, E7FUI2)
  UMP + ATP = UDP + ADP [RHEA:24400]

Sub-pathway: CTP from UDP
Step 2 of 2: CTP synthase (glutamine hydrolyzing) (EC 6.3.4.2). Genes: pyrG (HMPREF0357_10742, E7FWT6)
  UTP + L-glutamine + ATP + H2O = CTP + L-glutamate + ADP + phosphate + 2 H(+) [RHEA:26426]
  L-glutamine + H2O = L-glutamate + NH4(+) [RHEA:15889]
  UTP + NH4(+) + ATP = CTP + ADP + phosphate + 2 H(+) [RHEA:16597]
